Organism: Chenopodium quinoa
Source: MapMan bin assignment (MapMan store resource 546)

Genes assigned to this bin (4):
aur62034778-ra, aur62012361-ra, aur62009508-ra, aur62031490-ra

MapMan bin: Protein homeostasis > ubiquitin-proteasome system > 26S proteasome > 20S core particle > alpha-type components > component alpha type-3
Identifier: 19.2.5.1.1.3
Parent bin: Protein homeostasis > ubiquitin-proteasome system > 26S proteasome > 20S core particle > alpha-type components
